Pathway: Fructose and mannose metabolism - Enterobacteriaceae bacterium S05
KEGG pathway ebu00051
Organism: Enterobacteriaceae bacterium S05 (Prokaryotes > Bacteria > Enterobacteria > unclassified Enterobacteriaceae)
Projected from a reference pathway through KEGG orthologs, so not all of it need apply to this organism.
Class: Metabolism > Carbohydrate metabolism

Reactions:
* D-Fructose 6-phosphate <=> D-Mannose 6-phosphate. D-Mannose 6-phosphate <=> D-Fructose 6-phosphate (R00772, EC 5.3.1.8). Catalysed by mannose-6-phosphate isomerase: CUC76_03440.
* D-Fructose => D-Fructose 6-phosphate. ATP + D-Fructose <=> ADP + D-Fructose 6-phosphate (R00760, EC 2.7.1.4). Catalysed by fructokinase: CUC76_08890, CUC76_09905, CUC76_20860.
* D-Fructose 6-phosphate => D-Fructose 1,6-bisphosphate. ATP + D-Fructose 6-phosphate <=> ADP + D-Fructose 1,6-bisphosphate (R00756, EC 2.7.1.11). Catalysed by 6-phosphofructokinase 1: pfkA (CUC76_15000), CUC76_15165; 6-phosphofructokinase 2: CUC76_25570.
* D-Fructose 1,6-bisphosphate => D-Fructose 6-phosphate. D-Fructose 1,6-bisphosphate + H2O <=> D-Fructose 6-phosphate + Orthophosphate (R00762, EC 3.1.3.11). Catalysed by fructose-1,6-bisphosphatase II: glpX (CUC76_16135); fructose-1,6-bisphosphatase I: CUC76_12930.
* D-Fructose 1,6-bisphosphate <=> D-Glyceraldehyde 3-phosphate. D-Fructose 1,6-bisphosphate <=> Glycerone phosphate + D-Glyceraldehyde 3-phosphate (R01068, EC 4.1.2.13). Catalysed by fructose-bisphosphate aldolase, class II: fba (CUC76_09845), CUC76_15150, CUC76_19520; fructose-bisphosphate aldolase, class I: CUC76_23735.
* D-Glyceraldehyde 3-phosphate <=> Glycerone phosphate (R01015, EC 5.3.1.1). Catalysed by triosephosphate isomerase (TIM): CUC76_16115.
* D-Fructose 1-phosphate <=> Glycerone phosphate + D-Glyceraldehyde (R02568, EC 4.1.2.13). Catalysed by fructose-bisphosphate aldolase, class II: fba, CUC76_15150, CUC76_19520; fructose-bisphosphate aldolase, class I: CUC76_23735.
* D-Fructose 1-phosphate => D-Fructose 1,6-bisphosphate. ATP + D-Fructose 1-phosphate <=> ADP + D-Fructose 1,6-bisphosphate (R13203, EC 2.7.1.56). Catalysed by 1-phosphofructokinase: CUC76_23445.
* D-Fructose => D-Fructose 1-phosphate. Protein N(pi)-phospho-L-histidine + D-Fructose <=> Protein histidine + D-Fructose 1-phosphate (R03232, EC 2.7.1.202). Catalysed by fructose PTS system EIIBC or EIIC component: CUC76_23450.
* D-Mannose => D-Mannose 6-phosphate. Protein N(pi)-phospho-L-histidine + D-Mannose <=> Protein histidine + D-Mannose 6-phosphate (R02630, EC 2.7.1.191). Catalysed by mannose PTS system EIIAB component: CUC76_24895; mannose PTS system EIIC component: CUC76_24890; mannose PTS system EIID component: CUC76_24885.
* L-Rhamnose <=> L-Rhamnulose (R02437, EC 5.3.1.14). Catalysed by L-rhamnose isomerase: CUC76_15060.
* L-Rhamnulose => L-Rhamnulose 1-phosphate. ATP + L-Rhamnulose <=> ADP + L-Rhamnulose 1-phosphate (R03014, EC 2.7.1.5). Catalysed by rhamnulokinase: CUC76_15055.
* L-Rhamnulose 1-phosphate => (S)-Lactaldehyde + Glycerone phosphate. L-Rhamnulose 1-phosphate <=> Glycerone phosphate + (S)-Lactaldehyde (R02263, EC 4.1.2.19). Catalysed by rhamnulose-1-phosphate aldolase: CUC76_15065.
* L-Rhamnonate => 2-Dehydro-3-deoxy-L-rhamnonate. L-Rhamnonate <=> 2-Dehydro-3-deoxy-L-rhamnonate + H2O (R03774, EC 4.2.1.90). Catalysed by L-rhamnonate dehydratase: CUC76_23145.
* 2-Dehydro-3-deoxy-L-rhamnonate => (S)-Lactaldehyde. 2-Dehydro-3-deoxy-L-rhamnonate <=> (S)-Lactaldehyde + Pyruvate (R02261, EC 4.1.2.53). Catalysed by 2-dehydro-3-deoxy-L-rhamnonate aldolase: CUC76_23155.
* alpha-D-Glucose <=> D-Fructose (R00878, EC 5.3.1.5). Catalysed by xylose isomerase: xylA (CUC76_12450), xylA (CUC76_16505).
* D-Sorbitol => Sorbitol 6-phosphate. Protein N(pi)-phospho-L-histidine + D-Sorbitol <=> Protein histidine + Sorbitol 6-phosphate (R05820, EC 2.7.1.198). Catalysed by glucitol/sorbitol PTS system EIIA component: CUC76_21095; glucitol/sorbitol PTS system EIIB component: srlE (CUC76_21100); glucitol/sorbitol PTS system EIIC component: srlA (CUC76_21105).
* Sorbitol 6-phosphate <=> D-Fructose 6-phosphate. Sorbitol 6-phosphate + NAD+ <=> D-Fructose 6-phosphate + NADH + H+ (R07133, EC 1.1.1.140). Catalysed by sorbitol-6-phosphate 2-dehydrogenase: CUC76_21090.
* L-Fucose <=> L-Fuculose (R03163, EC 5.3.1.25, 5.3.1.3). Catalysed by L-fucose/D-arabinose isomerase: fucI (CUC76_20475).
* L-Fuculose => L-Fuculose 1-phosphate. ATP + L-Fuculose <=> ADP + L-Fuculose 1-phosphate (R03241, EC 2.7.1.51). Catalysed by L-fuculokinase: CUC76_20470.
* alpha-L-Fucopyranose <=> beta-L-Fucopyranose (R10764, EC 5.1.3.29). Catalysed by L-fucose mutarotase: CUC76_20465.
* D-Mannitol 1-phosphate <=> D-Fructose 6-phosphate. D-Mannitol 1-phosphate + NAD+ <=> D-Fructose 6-phosphate + NADH + H+ (R00758, EC 1.1.1.17). Catalysed by mannitol-1-phosphate 5-dehydrogenase: CUC76_16405.
* Mannitol <=> D-Fructose. Mannitol + NAD+ <=> D-Fructose + NADH + H+ (R00868, EC 1.1.1.11). Catalysed by D-arabinitol 4-dehydrogenase: CUC76_23765.
* D-Mannitol 1-phosphate <=> Mannitol. D-Mannitol 1-phosphate + H2O <=> Mannitol + Orthophosphate (R02167, EC 3.1.3.22). Catalysed by mannitol-1-/sugar-/sorbitol-6-phosphatase: CUC76_22950; mannitol-1-/sugar-/sorbitol-6-/2-deoxyglucose-6-phosphatase: CUC76_04490, CUC76_23780.
* Mannitol => D-Mannitol 1-phosphate. Protein N(pi)-phospho-L-histidine + Mannitol <=> Protein histidine + D-Mannitol 1-phosphate (R02704, EC 2.7.1.197). Catalysed by mannitol PTS system EIIA component: CUC76_02575; mannitol PTS system EIICBA or EIICB component: CUC76_16410.
